MapMan bin: Protein modification > hydroxylation > prolyl hydroxylase
Species: Actinidia chinensis
Database: MapMan bin assignment (PLAZA 5.0)
Identifier: 18.9.1
Parent bin: Protein modification > hydroxylation

Genes assigned to this bin (14):
- Actinidia00066
- Actinidia02721
- Actinidia11998
- Actinidia17405
- Actinidia22938
- Actinidia25885
- Actinidia29764
- Actinidia32944
- Actinidia34128
- Actinidia34373
- Actinidia36047
- Actinidia36444
- Actinidia37948
- Actinidia38742
